Organism: Xanthomonas hyacinthi. Proteins placed by automatic annotation (unreviewed entries).

Member: thymidylate synthase (EC 2.1.1.45). Genes: thyA (XhyaCFBP1156_01720, A0A2S7F3V3)
  dUMP + (6R)-5,10-methylene-5,6,7,8-tetrahydrofolate = 7,8-dihydrofolate + dTMP [RHEA:12104]

Pathway: dTTP biosynthesis (pyrimidine metabolism) in Xanthomonas hyacinthi.
